Organism: Schrenkiella parvula
Source: MapMan bin assignment (PLAZA 5.0)

Genes assigned to this bin (1):
- Sp1g09150

MapMan bin: DNA damage response > DNA repair polymerase activities > DNA polymerase lambda (POLL)
Identifier: 14.2.4
Parent bin: DNA damage response > DNA repair polymerase activities
